One carbon pool by folate - Janibacter zhaoxuefangae G56
KEGG pathway jza00670
Organism: Janibacter zhaoxuefangae G56
Derived from the reference map by orthology, which does not show that the pathway is active here.
Only part of this genome's gene assignments is listed here.
Class: Metabolism > Metabolism of cofactors and vitamins

[Reactions]
- L-Methionine => S-Adenosyl-L-methionine. Orthophosphate + Diphosphate + S-Adenosyl-L-methionine <=> ATP + L-Methionine + H2O (R00177, EC 2.5.1.6). Catalysed by S-adenosylmethionine synthetase: metK (ACQBAS_06995).
- Tetrahydrofolate <=> 5,10-Methylenetetrahydrofolate. [Protein]-S8-aminomethyldihydrolipoyllysine + Tetrahydrofolate <=> Dihydrolipoylprotein + 5,10-Methylenetetrahydrofolate + Ammonia (R04125, EC 2.1.2.10). Catalysed by glycine cleavage system T protein (aminomethyltransferase): gcvT (ACQBAS_04850), gcvT (ACQBAS_12375).
- 5,10-Methenyltetrahydrofolate => Folinic acid. Folinic acid <=> 5,10-Methenyltetrahydrofolate + H2O (R02300, EC 2.1.2.10). Catalysed by glycine cleavage system T protein (aminomethyltransferase): gcvT.
- 10-Formyltetrahydrofolate => Tetrahydrofolate. 10-Formyltetrahydrofolate + H2O <=> Formate + Tetrahydrofolate (R00944, EC 3.5.1.10). Catalysed by formyltetrahydrofolate deformylase: purU (ACQBAS_03860).

[Other genes on the map]
- lpdA (ACQBAS_08135): dihydrolipoyl dehydrogenase [K00382; EC 1.8.1.4]
